Organism: Streptomyces monashensis. Proteins placed by automatic annotation (unreviewed entries).

Sub-pathway: 2-amino-4-hydroxy-6-hydroxymethyl-7,8-dihydropteridine diphosphate from 7,8-dihydroneopterin triphosphate
Step 3 of 4: dihydroneopterin aldolase (EC 4.1.2.25). Genes: BIV23_27535 (A0A1S2Q3T0)
  7,8-dihydroneopterin = 6-hydroxymethyl-7,8-dihydropterin + glycolaldehyde [RHEA:10540]
Step 4 of 4: 2-amino-4-hydroxy-6-hydroxymethyldihydropteridine diphosphokinase (EC 2.7.6.3). Genes: BIV23_27530 (A0A1S2Q2E8)
  6-hydroxymethyl-7,8-dihydropterin + ATP = (7,8-dihydropterin-6-yl)methyl diphosphate + AMP + H(+) [RHEA:11412]

Sub-pathway: 7,8-dihydrofolate from 2-amino-4-hydroxy-6-hydroxymethyl-7,8-dihydropteridine diphosphate and 4-aminobenzoate
Step 1 of 2: dihydropteroate synthase (EC 2.5.1.15). Genes: BIV23_27545 (A0A1S2Q3E0)
  (7,8-dihydropterin-6-yl)methyl diphosphate + 4-aminobenzoate = 7,8-dihydropteroate + diphosphate [RHEA:19949]

Not placed at a step:
Other members. Genes: BIV23_30000 (A0A1S2PWI0)

Pathway: tetrahydrofolate biosynthesis (cofactor biosynthesis) in Streptomyces monashensis.
